Glycogen biosynthesis in Algimonas arctica

Class: Glycan biosynthesis. Proteins placed by automatic annotation (unreviewed entries).

Member: glucose-1-phosphate adenylyltransferase (EC 2.7.7.27). Genes: glgC (GCM10009069_06600, A0A8J3CP70)
  alpha-D-glucose 1-phosphate + ATP + H(+) = ADP-alpha-D-glucose + diphosphate [RHEA:12120]
Member: starch synthase (EC 2.4.1.21). Genes: glgA2 (GCM10009069_06610, A0A8J3CPH9)
  [(1->4)-alpha-D-glucosyl](n) + ADP-alpha-D-glucose = [(1->4)-alpha-D-glucosyl](n+1) + ADP + H(+) [RHEA:18189]
Other members. Genes: glgB (GCM10009069_06580, A0A8J3G1L3)
